Organism: Pseudidiomarina atlantica. Proteins placed by automatic annotation (unreviewed entries).

Sub-pathway: FAD from FMN
Step 1 of 1: FAD synthase (EC 2.7.7.2); riboflavin kinase (EC 2.7.1.26). Genes: IDAT_10000 (A0A094IKW1)
  FMN + ATP + H(+) = FAD + diphosphate [RHEA:17237]
  riboflavin + ATP = FMN + ADP + H(+) [RHEA:14357]

Pathway: FAD biosynthesis (cofactor biosynthesis) in Pseudidiomarina atlantica.
